# Purine metabolism - Mangrovimonas sp. YM274
KEGG pathway mang00230
Organism: Mangrovimonas sp. YM274 (Prokaryotes > Bacteria > Bacteroidota > Mangrovimonas)
The steps and any description are KEGG's general ones. This genome's genes are matched to them by orthology.
Class: Metabolism > Nucleotide metabolism

## De novo purine biosynthesis, PRPP + glutamine => IMP (module M00048, complete in this genome)
1) 5-Phospho-alpha-D-ribose 1-diphosphate + L-Glutamine => 5-Phosphoribosylamine. 5-Phosphoribosylamine + Diphosphate + L-Glutamate <=> L-Glutamine + 5-Phospho-alpha-D-ribose 1-diphosphate + H2O (R01072, EC 2.4.2.14). Catalysed by amidophosphoribosyltransferase: RBH95_01850.
2) 5-Phosphoribosylamine => 5'-Phosphoribosylglycinamide. ATP + 5-Phosphoribosylamine + Glycine <=> ADP + Orthophosphate + 5'-Phosphoribosylglycinamide (R04144, EC 6.3.4.13). Catalysed by phosphoribosylamine---glycine ligase: purD (RBH95_00785), RBH95_12405.
3) 5'-Phosphoribosylglycinamide => 5'-Phosphoribosyl-N-formylglycinamide. 10-Formyltetrahydrofolate + 5'-Phosphoribosylglycinamide <=> Tetrahydrofolate + 5'-Phosphoribosyl-N-formylglycinamide (R04325, EC 2.1.2.2). Catalysed by phosphoribosylglycinamide formyltransferase 1: RBH95_01865.
4) 5'-Phosphoribosyl-N-formylglycinamide => 2-(Formamido)-N1-(5'-phosphoribosyl)acetamidine. ATP + 5'-Phosphoribosyl-N-formylglycinamide + L-Glutamine + H2O <=> ADP + Orthophosphate + 2-(Formamido)-N1-(5'-phosphoribosyl)acetamidine + L-Glutamate (R04463, EC 6.3.5.3). Catalysed by phosphoribosylformylglycinamidine synthase: purL (RBH95_06140).
5) 2-(Formamido)-N1-(5'-phosphoribosyl)acetamidine => Aminoimidazole ribotide. ATP + 2-(Formamido)-N1-(5'-phosphoribosyl)acetamidine <=> ADP + Orthophosphate + Aminoimidazole ribotide (R04208, EC 6.3.3.1). Catalysed by phosphoribosylformylglycinamidine cyclo-ligase: RBH95_12255.
6) Aminoimidazole ribotide => 5-Carboxyamino-1-(5-phospho-D-ribosyl)imidazole. ATP + Aminoimidazole ribotide + HCO3- <=> ADP + Orthophosphate + 5-Carboxyamino-1-(5-phospho-D-ribosyl)imidazole (R07404, EC 6.3.4.18). Catalysed by 5-(carboxyamino)imidazole ribonucleotide synthase: RBH95_04790.
7) 5-Carboxyamino-1-(5-phospho-D-ribosyl)imidazole <=> 1-(5-Phospho-D-ribosyl)-5-amino-4-imidazolecarboxylate (R07405, EC 5.4.99.18). Catalysed by 5-(carboxyamino)imidazole ribonucleotide mutase: purE (RBH95_04785).
8) 1-(5-Phospho-D-ribosyl)-5-amino-4-imidazolecarboxylate <=> 1-(5'-Phosphoribosyl)-5-amino-4-(N-succinocarboxamide)-imidazole. ATP + 1-(5-Phospho-D-ribosyl)-5-amino-4-imidazolecarboxylate + L-Aspartate <=> ADP + Orthophosphate + 1-(5'-Phosphoribosyl)-5-amino-4-(N-succinocarboxamide)-imidazole (R04591, EC 6.3.2.6). Catalysed by phosphoribosylaminoimidazole-succinocarboxamide synthase: RBH95_08285.
9) 1-(5'-Phosphoribosyl)-5-amino-4-(N-succinocarboxamide)-imidazole <=> 1-(5'-Phosphoribosyl)-5-amino-4-imidazolecarboxamide. 1-(5'-Phosphoribosyl)-5-amino-4-(N-succinocarboxamide)-imidazole <=> Fumarate + 1-(5'-Phosphoribosyl)-5-amino-4-imidazolecarboxamide (R04559, EC 4.3.2.2). Catalysed by adenylosuccinate lyase: purB (RBH95_06330).
10) 1-(5'-Phosphoribosyl)-5-amino-4-imidazolecarboxamide => 1-(5'-Phosphoribosyl)-5-formamido-4-imidazolecarboxamide. 10-Formyltetrahydrofolate + 1-(5'-Phosphoribosyl)-5-amino-4-imidazolecarboxamide <=> Tetrahydrofolate + 1-(5'-Phosphoribosyl)-5-formamido-4-imidazolecarboxamide (R04560, EC 2.1.2.3). Catalysed by phosphoribosylaminoimidazolecarboxamide formyltransferase / IMP cyclohydrolase: purH (RBH95_14345).
11) 1-(5'-Phosphoribosyl)-5-formamido-4-imidazolecarboxamide <=> IMP. IMP + H2O <=> 1-(5'-Phosphoribosyl)-5-formamido-4-imidazolecarboxamide (R01127, EC 3.5.4.10). Catalysed by phosphoribosylaminoimidazolecarboxamide formyltransferase / IMP cyclohydrolase: purH.

## Guanine ribonucleotide biosynthesis, IMP => GDP,GTP (module M00050, complete in this genome)
1) IMP => Xanthosine 5'-phosphate. IMP + NAD+ + H2O <=> Xanthosine 5'-phosphate + NADH + H+ (R01130, EC 1.1.1.205). Catalysed by IMP dehydrogenase: guaB (RBH95_06495).
2) Xanthosine 5'-phosphate => GMP. ATP + Xanthosine 5'-phosphate + Ammonia <=> AMP + Diphosphate + GMP (R01230, EC 6.3.5.2). Catalysed by GMP synthase (glutamine-hydrolysing): guaA (RBH95_05435). Alternatively: ATP + Xanthosine 5'-phosphate + L-Glutamine + H2O <=> AMP + Diphosphate + GMP + L-Glutamate (R01231, EC 6.3.5.2). Catalysed by GMP synthase (glutamine-hydrolysing): guaA.
3) GMP <=> GDP. ATP + GMP <=> ADP + GDP (R00332, EC 2.7.4.8). Catalysed by guanylate kinase: gmk (RBH95_02310).
4) GDP <=> GTP. ATP + GDP <=> ADP + GTP (R00330, EC 2.7.4.6). Catalysed by nucleoside-diphosphate kinase: RBH95_11715.

## Adenine ribonucleotide biosynthesis, IMP => ADP,ATP (module M00049, complete in this genome)
1) IMP => N6-(1,2-Dicarboxyethyl)-AMP. GTP + IMP + L-Aspartate <=> GDP + Orthophosphate + N6-(1,2-Dicarboxyethyl)-AMP (R01135, EC 6.3.4.4). Catalysed by adenylosuccinate synthase: RBH95_11800.
2) N6-(1,2-Dicarboxyethyl)-AMP => AMP. N6-(1,2-Dicarboxyethyl)-AMP <=> Fumarate + AMP (R01083, EC 4.3.2.2). Catalysed by adenylosuccinate lyase: purB.
3) AMP <=> ADP. ATP + AMP <=> 2 ADP (R00127, EC 2.7.4.3). Catalysed by adenylate kinase: RBH95_04795.
4) ADP <=> ATP. ATP + NDP <=> ADP + Nucleoside triphosphate (R00331, EC 2.7.4.6). Catalysed by nucleoside-diphosphate kinase: RBH95_11715.

## Deoxyribonucleotide biosynthesis, ADP/GDP/CDP/UDP => dATP/dGTP/dCTP/dUTP (module M00053, complete in this genome)
1) ADP => dADP. dADP + Thioredoxin disulfide + H2O <=> Thioredoxin + ADP (R02017, EC 1.17.4.1). Catalysed by ribonucleoside-diphosphate reductase alpha chain: RBH95_12245, RBH95_16120; ribonucleoside-diphosphate reductase beta chain: RBH95_16125.
2) dADP <=> dATP. ATP + dADP <=> ADP + dATP (R01137, EC 2.7.4.6). Catalysed by nucleoside-diphosphate kinase: RBH95_11715.
3) New starting compound: GDP => dGDP. dGDP + Thioredoxin disulfide + H2O <=> GDP + Thioredoxin (R02019, EC 1.17.4.1). Catalysed by ribonucleoside-diphosphate reductase alpha chain: RBH95_12245, RBH95_16120; ribonucleoside-diphosphate reductase beta chain: RBH95_16125.
4) dGDP <=> dGTP. ATP + dGDP <=> ADP + dGTP (R01857, EC 2.7.4.6). Catalysed by nucleoside-diphosphate kinase: RBH95_11715.
5) New starting compound: CDP => dCDP. dCDP + Thioredoxin disulfide + H2O <=> Thioredoxin + CDP (R02024, EC 1.17.4.1). Catalysed by ribonucleoside-diphosphate reductase alpha chain: RBH95_12245, RBH95_16120; ribonucleoside-diphosphate reductase beta chain: RBH95_16125.
6) dCDP => dCTP. ATP + dCDP <=> ADP + dCTP (R02326, EC 2.7.4.6). Catalysed by nucleoside-diphosphate kinase: RBH95_11715.
7) New starting compound: UDP => dUDP. dUDP + Thioredoxin disulfide + H2O <=> Thioredoxin + UDP (R02018, EC 1.17.4.1). Catalysed by ribonucleoside-diphosphate reductase alpha chain: RBH95_12245, RBH95_16120; ribonucleoside-diphosphate reductase beta chain: RBH95_16125.
8) dUDP => dUTP. ATP + dUDP <=> ADP + dUTP (R02331, EC 2.7.4.6). Catalysed by nucleoside-diphosphate kinase: RBH95_11715.

## Guanine ribonucleotide degradation, GMP => Urate (module M00959, partly present)
1) GMP => Guanosine. GMP + H2O <=> Guanosine + Orthophosphate (R01227, EC 3.1.3.5). Catalysed by 5'-nucleotidase: RBH95_10705; 5'/3'-nucleotidase: surE (RBH95_15225).
2) Guanosine <=> Guanine. Guanosine + Orthophosphate <=> Guanine + alpha-D-Ribose 1-phosphate (R02147, EC 2.4.2.1). Catalysed by purine-nucleoside phosphorylase: RBH95_15425.
3) Guanine => Xanthine. Reaction R01676. No gene is listed for this step.
4) Xanthine => Urate. Reaction R02103 or R02107. No gene is listed for this step.

## Further reactions
- IMP => Inosine. IMP + H2O <=> Inosine + Orthophosphate (R01126, EC 3.1.3.5). Catalysed by 5'-nucleotidase: RBH95_10705; 5'/3'-nucleotidase: surE.
- AMP => Adenosine. AMP + H2O <=> Adenosine + Orthophosphate (R00183, EC 3.1.3.5). Catalysed by 5'-nucleotidase: RBH95_10705; 5'/3'-nucleotidase: surE.
- Inosine <=> Hypoxanthine. Inosine + Orthophosphate <=> Hypoxanthine + alpha-D-Ribose 1-phosphate (R01863, EC 2.4.2.1). Catalysed by purine-nucleoside phosphorylase: RBH95_15425.
- D-Ribose 5-phosphate => 5-Phospho-alpha-D-ribose 1-diphosphate. ATP + D-Ribose 5-phosphate <=> AMP + 5-Phospho-alpha-D-ribose 1-diphosphate (R01049, EC 2.7.6.1). Catalysed by ribose-phosphate pyrophosphokinase: RBH95_16285.
- Adenine => Hypoxanthine. Adenine + H2O <=> Hypoxanthine + Ammonia (R01244, EC 3.5.4.2). Catalysed by adenine deaminase: ade (RBH95_10360).
- Adenine <=> Deoxyadenosine. Deoxyadenosine + Orthophosphate <=> Adenine + 2-Deoxy-D-ribose 1-phosphate (R02557, EC 2.4.2.1). Catalysed by purine-nucleoside phosphorylase: RBH95_15425.
- Deoxyadenosine => dAMP. ATP + Deoxyadenosine <=> ADP + dAMP (R02089, EC 2.7.1.76). Catalysed by deoxyadenosine/deoxycytidine kinase: RBH95_03915.
- dAMP <=> dADP. ATP + dAMP <=> ADP + dADP (R01547, EC 2.7.4.3). Catalysed by adenylate kinase: RBH95_04795.
- dAMP <=> Deoxyadenosine. dAMP + H2O <=> Deoxyadenosine + Orthophosphate (R02088, EC 3.1.3.5). Catalysed by 5'-nucleotidase: RBH95_10705; 5'/3'-nucleotidase: surE.
- Deoxyinosine <=> Hypoxanthine. Deoxyinosine + Orthophosphate <=> Hypoxanthine + 2-Deoxy-D-ribose 1-phosphate (R02748, EC 2.4.2.1). Catalysed by purine-nucleoside phosphorylase: RBH95_15425.
- Adenosine <=> Adenine. Adenosine + Orthophosphate <=> Adenine + alpha-D-Ribose 1-phosphate (R01561, EC 2.4.2.1). Catalysed by purine-nucleoside phosphorylase: RBH95_15425.
- Xanthosine 5'-phosphate => Xanthosine. Xanthosine 5'-phosphate + H2O <=> Xanthosine + Orthophosphate (R02719, EC 3.1.3.5). Catalysed by 5'-nucleotidase: RBH95_10705; 5'/3'-nucleotidase: surE.
- Xanthosine <=> Xanthine. Xanthosine + Orthophosphate <=> Xanthine + alpha-D-Ribose 1-phosphate (R02297, EC 2.4.2.1). Catalysed by purine-nucleoside phosphorylase: RBH95_15425.
- ATP => 3',5'-Cyclic AMP. ATP <=> 3',5'-Cyclic AMP + Diphosphate (R00089, EC 4.6.1.1). Catalysed by adenylate cyclase: RBH95_01900, RBH95_03100, RBH95_07635, RBH95_09300, RBH95_07205.
- GMP => IMP. IMP + Ammonia + NADP+ <=> GMP + NADPH + H+ (R01134, EC 1.7.1.7). Catalysed by GMP reductase: RBH95_09555.
- dGTP => dGMP. dGTP + H2O <=> dGMP + Diphosphate (R01855, EC 3.6.1.-). Catalysed by XTP/dITP diphosphohydrolase: RBH95_11090.
- dGMP <=> Deoxyguanosine. dGMP + H2O <=> Deoxyguanosine + Orthophosphate (R01968, EC 3.1.3.5). Catalysed by 5'-nucleotidase: RBH95_10705; 5'/3'-nucleotidase: surE.
- dGMP <=> dGDP. ATP + dGMP <=> ADP + dGDP (R02090, EC 2.7.4.8). Catalysed by guanylate kinase: gmk.
- N6-Succino-2-amino-2'-deoxyadenylate => dZMP. N6-Succino-2-amino-2'-deoxyadenylate <=> dZMP + Fumarate (R12851, EC 4.3.2.2). Catalysed by adenylosuccinate lyase: purB.
- dZMP => dZDP. dZMP + ATP <=> dZDP + ADP (R12852, EC 2.7.4.8). Catalysed by guanylate kinase: gmk.
- dZDP => dZTP. dZDP + ATP <=> dZTP + ADP (R12853, EC 2.7.4.6). Catalysed by nucleoside-diphosphate kinase: RBH95_11715.
- Deoxyguanosine <=> Guanine. Deoxyguanosine + Orthophosphate <=> Guanine + 2-Deoxy-D-ribose 1-phosphate (R01969, EC 2.4.2.1). Catalysed by purine-nucleoside phosphorylase: RBH95_15425.
- dGTP => Deoxyguanosine. dGTP + H2O <=> Deoxyguanosine + Triphosphate (R01856, EC 3.1.5.1). Catalysed by dGTPase: RBH95_16090.
- GTP => Guanosine 3'-diphosphate 5'-triphosphate. ATP + GTP <=> AMP + Guanosine 3'-diphosphate 5'-triphosphate (R00429, EC 2.7.6.5). Catalysed by GTP diphosphokinase / guanosine-3',5'-bis(diphosphate) 3'-diphosphatase: RBH95_11790.
- Guanosine 3'-diphosphate 5'-triphosphate <=> Guanosine 3',5'-bis(diphosphate). Guanosine 3'-diphosphate 5'-triphosphate + H2O <=> Guanosine 3',5'-bis(diphosphate) + Orthophosphate (R03409, EC 3.6.1.11, 3.6.1.40). Catalysed by exopolyphosphatase / guanosine-5'-triphosphate,3'-diphosphate pyrophosphatase: RBH95_10080.
- Guanosine 3',5'-bis(diphosphate) <=> GDP. Guanosine 3',5'-bis(diphosphate) + H2O <=> GDP + Diphosphate (R00336, EC 3.1.7.2). Catalysed by GTP diphosphokinase / guanosine-3',5'-bis(diphosphate) 3'-diphosphatase: RBH95_11790.
- GTP => 3',5'-Cyclic GMP. GTP <=> 3',5'-Cyclic GMP + Diphosphate (R00434, EC 4.6.1.1). Catalysed by adenylate cyclase: RBH95_01900, RBH95_03100, RBH95_07635, RBH95_09300, RBH95_07205.
- IDP <=> ITP. ATP + IDP <=> ADP + ITP (R00722, EC 2.7.4.6). Catalysed by nucleoside-diphosphate kinase: RBH95_11715.
- ITP => IMP. ITP + H2O <=> IMP + Diphosphate (R00720, EC 3.6.1.66). Catalysed by XTP/dITP diphosphohydrolase: RBH95_11090.
- XTP => Xanthosine 5'-phosphate. XTP + H2O <=> Xanthosine 5'-phosphate + Diphosphate (R02720, EC 3.6.1.66). Catalysed by XTP/dITP diphosphohydrolase: RBH95_11090.
- dIDP <=> dITP. ATP + dIDP <=> ADP + dITP (R03530, EC 2.7.4.6). Catalysed by nucleoside-diphosphate kinase: RBH95_11715.
- dITP => 2'-Deoxyinosine 5'-phosphate. dITP + H2O <=> 2'-Deoxyinosine 5'-phosphate + Diphosphate (R03531, EC 3.6.1.66). Catalysed by XTP/dITP diphosphohydrolase: RBH95_11090.
- 3'-AMP => Adenosine. 3'-AMP + H2O <=> Adenosine + Orthophosphate (R01562, EC 3.1.3.6). Catalysed by 5'/3'-nucleotidase: surE.
- Guanosine 3'-phosphate => Guanosine. Guanosine 3'-phosphate + H2O <=> Guanosine + Orthophosphate (R02148, EC 3.1.3.6). Catalysed by 5'/3'-nucleotidase: surE.
- Sulfate => Adenylyl sulfate. ATP + Sulfate <=> Diphosphate + Adenylyl sulfate (R00529, EC 2.7.7.4). Catalysed by sulfate adenylyltransferase subunit 1: cysN (RBH95_00845); sulfate adenylyltransferase subunit 2: cysD (RBH95_00850).
- Adenylyl sulfate => 3'-Phosphoadenylyl sulfate. ATP + Adenylyl sulfate <=> ADP + 3'-Phosphoadenylyl sulfate (R00509, EC 2.7.1.25). Catalysed by adenylylsulfate kinase: cysC (RBH95_00855).

## Modules complete in this genome
- De novo purine biosynthesis, PRPP + glutamine => IMP (M00048)
- Adenine ribonucleotide biosynthesis, IMP => ADP,ATP (M00049)
- Guanine ribonucleotide biosynthesis, IMP => GDP,GTP (M00050)
- Deoxyribonucleotide biosynthesis, ADP/GDP/CDP/UDP => dATP/dGTP/dCTP/dUTP (M00053)
- PRPP biosynthesis, ribose-5P => PRPP (M00005)
